A KEGG organism pathway
Organism: Grus americana (Whooping crane) (Eukaryotes > Animals > Birds > other Neoaves)
Projected from a reference pathway through KEGG orthologs, so not all of it need apply to this organism.
Only part of this genome's gene assignments is listed here.

Interactions and regulation (reference wiring, genes placed by orthology)
  1-Acyl-sn-glycerol 3-phosphate activates LPAR1/LPAR4/LPAR5.
  LPAR1/LPAR4/LPAR5 activates GNA13.
  GNA13 activates ARHGEF12.
  ARHGEF12 activates RHOA.
  RHOA activates ROCK1/ROCK2.
  RHOA inhibits RAC1/RAC2/RAC3.
  RAC1/RAC2/RAC3 activates IQGAP1/IQGAP2, BAIAP2 and PAK2 group (PAK2, PAK3, PAK5, PAK6).
  RAC1/RAC2/RAC3 inhibits the complex of ABI2 + NCKAP1L/NCKAP1 + CYFIP2/CYFIP1.
  PAK2 group phosphorylates ARHGEF6/ARHGEF7 and LIMK2.
  PAK2 group inhibits MYLK/MYLK3 by phosphorylation.
  ARHGEF6/ARHGEF7 activates GIT1 and RAC1/RAC2/RAC3.
  ARHGEF6/ARHGEF7 inhibits ARHGEF12.
  GIT1 inhibits PXN.
  MYLK/MYLK3 phosphorylates MYL2 group (MYL2, MYL9, MYL10, MYL12B, 129202924 [MYL12]).
  LIMK2 inhibits CFL2 by phosphorylation.
  The complex of ABI2 + NCKAP1L/NCKAP1 + CYFIP2/CYFIP1 inhibits the complex of WASF1 + BRK1.
  The complex of WASF1 + BRK1 activates ACTR2 group (ACTR2, ACTR3B, ACTR3, ARPC1A, ARPC2, ARPC4, ARPC5, 129213129 [ARPC1A_B]).
  BAIAP2 activates WASF2.
  WASF2 activates ACTR2 group.
  ROCK1/ROCK2 activates MYL2 group.
  ROCK1/ROCK2 phosphorylates SLC9A1, PIP5K1C group (PIP5K1C, PIP5K1A, PIP5K1B, PIP4K2B, PIP4K2A, PIKFYVE) and LIMK2.
  ROCK1/ROCK2 inhibits PPP1CB group (PPP1CB, PPP1CA, PPP1CC, PPP1R12A, PPP1R12B) by phosphorylation.
  PIP5K1C group is linked to VCL and ACTN4/ACTN1 via 1-Phosphatidyl-D-myo-inositol 4,5-bisphosphate/1-Phosphatidyl-1D-myo-inositol 3,4-bisphosphate.
  SLC9A1 activates EZR/RDX/MSN.
  PPP1CB group inhibits MYL2 group by dephosphorylation.
  F2 activates F2R.
  F2R activates GNA13.
  INS activates INSRR group (INSRR, EGFR, FGFR1, FGFR2, FGFR3, FGFR4, PDGFRA, PDGFRB).
  INSRR group activates SOS1/SOS2.
  SOS1/SOS2 activates HRAS group (HRAS, NRAS, RRAS2, MRAS).
  HRAS group activates BRAF/RAF1/MOS, PIK3CB group (PIK3CB, PIK3CA, PIK3CD, PIK3R2, PIK3R1, PIK3R3) and ARHGEF6.
  BRAF/RAF1/MOS phosphorylates MAP2K1/MAP2K2.
  MAP2K1/MAP2K2 phosphorylates MAPK1.
  MAPK1 inhibits ROCK1/ROCK2 by phosphorylation.
  ARHGEF6 activates RAC1/RAC2/RAC3.
  EGF group (EGF, FGF1, FGF17, FGF22, FGF10, FGF9, FGF5, FGF3, FGF4, FGF8, FGF7, FGF6, FGF18, FGF19, FGF23, PDGFA, PDGFB, PDGFC, PDGFD) activates INSRR group.
  FN1 activates ITGA1 group (ITGA1, ITGA2, ITGA2B, ITGA3, ITGA4, ITGA6, ITGA7, ITGA8, ITGA9, ITGA10, ITGA11, ITGAV, ITGB1, ITGB2, ITGB3, ITGB4, ITGB5, ITGB6, ITGB8).
  ITGA1 group activates SRC and the complex of CRKL/CRK + BCAR1 + PTK2.
  SRC phosphorylates ARHGAP35.
  ARHGAP35 inhibits RHOA.
  The complex of CRKL/CRK + BCAR1 + PTK2 activates DOCK1.
  DOCK1 activates RAC1/RAC2/RAC3.
  Acetylcholine activates BDKRB2 group (BDKRB2, CHRM2, CHRM3, CHRM4, CHRM5).
  BDKRB2 group activates GNG12.
  GNG12 activates FGD3 and PAK2 group.
  FGD3 activates CDC42.
  CDC42 activates PAK2 group, IQGAP1/IQGAP2, DIAPH3 and WASL.
  DIAPH3 activates BAIAP2.
  BAIAP2 activates ENAH.
  WASL activates ACTR2 group.
  C5 group (C5, C6, C7, C8A, C8B, C8G, C9) activates AKT2/AKT3/AKT1.
  CXCR4/129200405 [CXCR4] activates GNA13.
  VAV1 group (VAV1, VAV3, VAV2, TIAM1) is linked to PIK3CB group via Phosphatidylinositol-3,4,5-trisphosphate.
  VAV1 group activates RAC1/RAC2/RAC3.
  APC2/APC activates SPATA13/ARHGEF4.
  SPATA13/ARHGEF4 activates RAC1/RAC2/RAC3.
  ACTB/ACTG1/129210631 [ACTB_G1] binds ACTR2 group.
  CYRIB/CYRIA/129195843 [CYRI] inhibits RAC1/RAC2/RAC3.
  ACTB/ACTG1/129210631 [ACTB_G1] binds CFL2, PFN3/PFN2 and TMSB4X/129212741 [TMSB4].
  SSH3/SSH1/SSH2 dephosphorylates CFL2.
  MYH9/MYH11/MYH10 binds ACTB/ACTG1/129210631 [ACTB_G1] and MYL2 group.
  VCL is linked to PIP5K1C group via 1-Phosphatidyl-D-myo-inositol 4,5-bisphosphate/1-Phosphatidyl-1D-myo-inositol 3,4-bisphosphate.
  PIP5K1C group inhibits SCIN/GSN.

Genes
  PIP5K1C (129197225): 1-phosphatidylinositol-4-phosphate 5-kinase [K00889; EC 2.7.1.68]
  PIP5K1A (129197530): 1-phosphatidylinositol-4-phosphate 5-kinase [K00889; EC 2.7.1.68]
  PIP5K1B (129199803): 1-phosphatidylinositol-4-phosphate 5-kinase [K00889; EC 2.7.1.68]
  MYLK (129208226): myosin-light-chain kinase [K00907; EC 2.7.11.18]
  MYLK3 (129212349): myosin-light-chain kinase [K00907; EC 2.7.11.18]
  PIP4K2B (129195688): 1-phosphatidylinositol-5-phosphate 4-kinase [K00920; EC 2.7.1.149]
  PIP4K2A (129202690): 1-phosphatidylinositol-5-phosphate 4-kinase [K00920; EC 2.7.1.149]
  PIKFYVE (129208305): 1-phosphatidylinositol-3-phosphate 5-kinase [K00921; EC 2.7.1.150]
  PIK3CB (129209925): phosphatidylinositol-4,5-bisphosphate 3-kinase catalytic subunit alpha/beta/delta [K00922; EC 2.7.1.153]
  PIK3CA (129210273): phosphatidylinositol-4,5-bisphosphate 3-kinase catalytic subunit alpha/beta/delta [K00922; EC 2.7.1.153]
  PIK3CD (129215821): phosphatidylinositol-4,5-bisphosphate 3-kinase catalytic subunit alpha/beta/delta [K00922; EC 2.7.1.153]
  F2 (129206680): coagulation factor II (thrombin) [K01313; EC 3.4.21.5]
  APC2 (129197380): adenomatosis polyposis coli protein [K02085]
  APC (129199287): adenomatosis polyposis coli protein [K02085]
  PIK3R2 (129197293): phosphoinositide-3-kinase regulatory subunit alpha/beta/delta [K02649]
  PIK3R1 (129199282): phosphoinositide-3-kinase regulatory subunit alpha/beta/delta [K02649]
  PIK3R3 (129209309): phosphoinositide-3-kinase regulatory subunit alpha/beta/delta [K02649]
  HRAS (129207498): GTPase HRas [K02833]
  SOS1 (129204139): son of sevenless [K03099]
  SOS2 (129207023): son of sevenless [K03099]
  F2R (129199922): coagulation factor II (thrombin) receptor [K03914]
  BDKRB2 (129207524): bradykinin receptor B2 [K03916]
  C5 (129215509): complement component 5 [K03994]
  C6 (129199575): complement component 6 [K03995]
  C7 (129199577): complement component 7 [K03996]
  C8A (129209099): complement component 8 subunit alpha [K03997]
  C8B (129209508): complement component 8 subunit beta [K03998]
  C8G (129215344): complement component 8 subunit gamma [K03999]
  C9 (129199676): complement component 9 [K04000]
  CHRM2 (129215579): muscarinic acetylcholine receptor M2 [K04130]
  CHRM3 (129205318): muscarinic acetylcholine receptor M3 [K04131]
  CHRM4 (129206985): muscarinic acetylcholine receptor M4 [K04132]
  CHRM5 (129206631): muscarinic acetylcholine receptor M5 [K04133]
  129200405: C-X-C chemokine receptor type 4 [K04189]
  CXCR4 (129208312): C-X-C chemokine receptor type 4 [K04189]
  LPAR4 (129211764): lysophosphatidic acid receptor 4 [K04275]
  LPAR1 (129199466): lysophosphatidic acid receptor 1 [K04289]
  GNG12 (129209592): guanine nucleotide-binding protein G(I)/G(S)/G(O) subunit gamma-12 [K04347]
  EGF (129206413): epidermal growth factor [K04357]
  FGF17 (129196724): fibroblast growth factor [K04358]
  FGF22 (129197427): fibroblast growth factor [K04358]
  FGF10 (129199836): fibroblast growth factor [K04358]
  FGF9 (129202084): fibroblast growth factor [K04358]
  FGF5 (129206324): fibroblast growth factor [K04358]
  FGF3 (129207198): fibroblast growth factor [K04358]
  FGF4 (129207249): fibroblast growth factor [K04358]
  FGF8 (129208816): fibroblast growth factor [K04358]
  FGF7 (129210608): fibroblast growth factor [K04358]
  FGF6 (129212233): fibroblast growth factor [K04358]
  FGF18 (129212779): fibroblast growth factor [K04358]
  PDGFA (129213265): platelet-derived growth factor subunit A [K04359]
  EGFR (129202464): epidermal growth factor receptor [K04361; EC 2.7.10.1]
  FGFR1 (129196709): fibroblast growth factor receptor 1 [K04362; EC 2.7.10.1]
  PDGFRA (129205755): platelet-derived growth factor receptor alpha [K04363; EC 2.7.10.1]
  BRAF (129195320): B-Raf proto-oncogene serine/threonine-protein kinase [K04365; EC 2.7.11.1]
  RAF1 (129211181): RAF proto-oncogene serine/threonine-protein kinase [K04366; EC 2.7.11.1]
  MOS (129203203): proto-oncogene serine/threonine-protein kinase mos [K04367; EC 2.7.11.1]
  MAP2K1 (129210639): mitogen-activated protein kinase kinase 1 [K04368; EC 2.7.12.2]
  MAP2K2 (129197149): mitogen-activated protein kinase kinase 2 [K04369; EC 2.7.12.2]
  MAPK1 (129214000): mitogen-activated protein kinase 1/3 [K04371; EC 2.7.11.24]
  RAC1 (129213069): Ras-related C3 botulinum toxin substrate 1 [K04392]
  CDC42 (129215749): cell division control protein 42 [K04393]
  PAK2 (129209830): p21-activated kinase 2 [K04410; EC 2.7.11.1]
  CRKL (129213842): C-crk adapter molecule crk [K04438]
  CRK (129214978): C-crk adapter molecule crk [K04438]
  AKT2 (129198646): RAC serine/threonine-protein kinase [K04456; EC 2.7.11.1]
  AKT3 (129204010): RAC serine/threonine-protein kinase [K04456; EC 2.7.11.1]
  AKT1 (129206591): RAC serine/threonine-protein kinase [K04456; EC 2.7.11.1]
  RHOA (129211208): Ras homolog gene family, member A [K04513]
  ROCK1 (129202634): Rho-associated protein kinase 1 [K04514; EC 2.7.11.39]
  INS (129206989): insulin [K04526]
  GNA13 (129214809): guanine nucleotide-binding protein subunit alpha-13 [K04639]
  INSRR (129197568): insulin receptor-related receptor [K05086; EC 2.7.10.1]
  PDGFRB (129212774): platelet-derived growth factor receptor beta [K05089; EC 2.7.10.1]
  FGFR2 (129208638): fibroblast growth factor receptor 2 [K05093; EC 2.7.10.1]
  FGFR3 (129205966): fibroblast growth factor receptor 3 [K05094; EC 2.7.10.1]
  FGFR4 (129212919): fibroblast growth factor receptor 4 [K05095; EC 2.7.10.1]
  PDGFC (129205835): platelet derived growth factor C/D [K05450]
  PDGFD (129215449): platelet derived growth factor C/D [K05450]
  BAIAP2 (129214794): BAI1-associated protein 2 [K05627]
  129210631: actin beta/gamma 1 [K05692]
  ACTB (129213253): actin beta/gamma 1 [K05692]
  ACTG1 (129214840): actin beta/gamma 1 [K05692]
  ACTN4 (129198690): actinin alpha 1/4 [K05699]
  ACTN1 (129207320): actinin alpha 1/4 [K05699]
  VCL (129208647): vinculin [K05700]
  SRC (129214249): tyrosine-protein kinase Src [K05704; EC 2.7.10.2]
  FN1 (129207795): fibronectin 1 [K05717]
  ITGB1 (129202489): integrin beta 1 [K05719]
  FGD3 (129211175): FYVE, RhoGEF and PH domain containing 3 [K05722]
  PTK2 (129202198): focal adhesion kinase 1 [K05725; EC 2.7.10.2]
  BCAR1 (129212500): breast cancer anti-estrogen resistance 1 [K05726]
  ARHGEF6 (129211753): Rho guanine nucleotide exchange factor 6 [K05729]
  VAV1 (129198574): guanine nucleotide exchange factor VAV [K05730]
  VAV3 (129209300): guanine nucleotide exchange factor VAV [K05730]
  VAV2 (129215477): guanine nucleotide exchange factor VAV [K05730]
  TIAM1 (129211700): T-lymphoma invasion and metastasis-inducing protein 1 [K05731]
  ARHGAP35 (129200186): glucocorticoid receptor DNA-binding factor 1 [K05732]
  PAK3 (129211751): p21-activated kinase 3 [K05733; EC 2.7.11.1]
  PAK6 (129207228): p21-activated kinase 6 [K05735; EC 2.7.11.1]
  PAK5 (129205281): p21-activated kinase 5 [K05736; EC 2.7.11.1]
  GIT1 (129215201): G protein-coupled receptor kinase interactor 1 [K05737]
  SLC9A1 (129195859): solute carrier family 9 (sodium/hydrogen exchanger), member 1 [K05742]
  LIMK2 (129213961): LIM domain kinase 2 [K05744; EC 2.7.11.1]
  DIAPH3 (129201481): diaphanous 3 [K05745]
  ENAH (129204329): enabled [K05746]
  WASF2 (129195737): WAS protein family, member 2 [K05748]
  CYFIP2 (129212680): cytoplasmic FMR1 interacting protein [K05749]
  CYFIP1 (129212754): cytoplasmic FMR1 interacting protein [K05749]
  NCKAP1L (129198153): NCK-associated protein 1 [K05750]
  NCKAP1 (129207892): NCK-associated protein 1 [K05750]
  ABI2 (129208269): abl interactor 2 [K05751]
  BRK1 (129211280): chromosome 3 open reading frame 10 [K05752]
  WASF1 (129204470): WAS protein family, member 1 [K05753]
  ARPC5 (129209601): actin related protein 2/3 complex, subunit 5 [K05754]
  ARPC4 (129211259): actin related protein 2/3 complex, subunit 4 [K05755]
  ARPC1A (129213128): actin related protein 2/3 complex, subunit 1A/1B [K05757]
  129213129: actin related protein 2/3 complex, subunit 1A/1B [K05757]
  ARPC2 (129207763): actin related protein 2/3 complex, subunit 2 [K05758]
  PFN3 (129204836): profilin [K05759]
  PFN2 (129210049): profilin [K05759]
  PXN (129213742): paxillin [K05760]
  RDX (129204997): radixin [K05762]
  MSN (129211621): moesin [K05763]
  TMSB4X (129209828): thymosin, beta 4 [K05764]
  129212741: thymosin, beta 4 [K05764]
  CFL2 (129207184): cofilin [K05765]
  SSH3 (129206941): protein phosphatase slingshot [K05766; EC 3.1.3.16, 3.1.3.48]
  SSH1 (129213938): protein phosphatase slingshot [K05766; EC 3.1.3.16, 3.1.3.48]
  SSH2 (129214926): protein phosphatase slingshot [K05766; EC 3.1.3.16, 3.1.3.48]
  IQGAP2 (129199923): Ras GTPase-activating-like protein IQGAP2/3 [K05767]
  SCIN (129203438): gelsolin [K05768]
  GSN (129215368): gelsolin [K05768]
  SPATA13 (129207517): Rho guanine nucleotide exchange factor 4/29 [K05769]
  ARHGEF4 (129210286): Rho guanine nucleotide exchange factor 4/29 [K05769]
  PPP1CB (129205307): serine/threonine-protein phosphatase PP1 catalytic subunit [K06269; EC 3.1.3.16]
  PPP1CA (129207426): serine/threonine-protein phosphatase PP1 catalytic subunit [K06269; EC 3.1.3.16]
  PPP1CC (129213762): serine/threonine-protein phosphatase PP1 catalytic subunit [K06269; EC 3.1.3.16]
  PPP1R12A (129201849): protein phosphatase 1 regulatory subunit 12A [K06270]
  ITGB2 (129207973): integrin beta 2 [K06464]
  ITGA2B (129195648): integrin alpha 2B [K06476]
  ITGA1 (129199157): integrin alpha 1 [K06480]
  ITGA2 (129199547): integrin alpha 2 [K06481]
  ITGA3 (129195606): integrin alpha 3 [K06482]
  ITGA4 (129207971): integrin alpha 4 [K06483]
  ITGA6 (129207814): integrin alpha 6 [K06485]
  ITGAV (129208352): integrin alpha V [K06487]
  ITGB3 (129195592): integrin beta 3 [K06493]
  ITGB4 (129214716): integrin beta 4 [K06525]
  ITGA7 (129198067): integrin alpha 7 [K06583]
  ITGA8 (129202846): integrin alpha 8 [K06584]
  ITGA9 (129203110): integrin alpha 9 [K06585]
  ITGA10 (129197668): integrin alpha 10 [K06586]
  ITGA11 (129210546): integrin alpha 11 [K06587]
  ITGB5 (129208157): integrin beta 5 [K06588]
  ITGB6 (129208229): integrin beta 6 [K06589]
  ITGB8 (129203390): integrin beta 8 [K06591]
  ARHGEF12 (129196220): Rho guanine nucleotide exchange factor 12 [K07532]
  NRAS (129196556): GTPase NRas [K07828]
  RRAS2 (129207296): Ras-related protein R-Ras2 [K07830]
  MRAS (129208209): Ras-related protein M-Ras [K07831]
  RAC2 (129201576): Ras-related C3 botulinum toxin substrate 2 [K07860]
  RAC3 (129214479): Ras-related C3 botulinum toxin substrate 3 [K07861]
  EZR (129204832): ezrin [K08007]
  LPAR5 (129201728): lysophosphatidic acid receptor 5 [K08390]
  MYL2 (129213785): myosin regulatory light chain 2 [K10351]
  MYH9 (129201898): myosin heavy chain 9/10/11/14 [K10352]
  MYH11 (129213114): myosin heavy chain 9/10/11/14 [K10352]
  MYH10 (129214838): myosin heavy chain 9/10/11/14 [K10352]
  PPP1R12B (129196304): protein phosphatase 1 regulatory subunit 12B [K12329]
  MYL9 (129214365): myosin regulatory light chain 9 [K12755]
  MYL10 (129215193): myosin regulatory light chain 10 [K12756]
  129202924: myosin regulatory light chain 12 [K12757]
  MYL12B (129203236): myosin regulatory light chain 12 [K12757]
  DOCK1 (129208549): dedicator of cytokinesis protein 1 [K13708]
  ARHGEF7 (129210287): Rho guanine nucleotide exchange factor 7 [K13710]
  IQGAP1 (129211020): Ras GTPase-activating-like protein IQGAP1 [K16848]
  ACTR2 (129205216): actin-related protein 2 [K17260]
  PDGFB (129201577): platelet-derived growth factor subunit B [K17386]
  ROCK2 (129204879): Rho-associated protein kinase 2 [K17388; EC 2.7.11.39]
  FGF1 (129212898): fibroblast growth factor 1 [K18496]
  ACTR3B (129203808): actin-related protein 3 [K18584]
  ACTR3 (129208096): actin-related protein 3 [K18584]
  FGF23 (129195437): fibroblast growth factor 23 [K22428]
  FGF19 (129207255): fibroblast growth factor 19 [K22603]
  WASL (129215206): neural Wiskott-Aldrich syndrome protein [K23612]
  129195843: CYFIP-related Rac1 interactor [K27976]
  CYRIB (129202344): CYFIP-related Rac1 interactor [K27976]
  CYRIA (129204289): CYFIP-related Rac1 interactor [K27976]

The pathway described above: Regulation of actin cytoskeleton - Grus americana (Whooping crane)
KEGG pathway game04810
Class: Cellular Processes > Cell motility
